Pyridoxine 5'-phosphate biosynthesis in Novosphingobium aerophilum

Class: Cofactor biosynthesis. Proteins placed by automatic annotation (unreviewed entries).

Sub-pathway: pyridoxine 5'-phosphate from D-erythrose 4-phosphate
Step 4 of 5: 4-hydroxythreonine-4-phosphate dehydrogenase (EC 1.1.1.262). Genes: pdxA (H7F49_14285, A0A7X1F9H8)
  4-(phosphooxy)-L-threonine + NAD(+) = 3-amino-2-oxopropyl phosphate + CO2 + NADH [RHEA:32275]
Step 5 of 5: pyridoxine 5'-phosphate synthase (EC 2.6.99.2). Genes: pdxJ (H7F49_11505, A0A7X1F8I2)
  3-amino-2-oxopropyl phosphate + 1-deoxy-D-xylulose 5-phosphate = pyridoxine 5'-phosphate + phosphate + 2 H2O + H(+) [RHEA:15265]
